MapMan bin: Protein translocation > mitochondrion > inner mitochondrion membrane TIM translocation system
Species: Zostera marina
Database: MapMan bin assignment (PLAZA 5.0)
Identifier: 23.2.3
Parent bin: Protein translocation > mitochondrion
Child terms with annotated genes: Protein translocation > mitochondrion > inner mitochondrion membrane TIM translocation system > component Pam16 (1); Protein translocation > mitochondrion > inner mitochondrion membrane TIM translocation system > component Pam18 (1); Protein translocation > mitochondrion > inner mitochondrion membrane TIM translocation system > component Tim44 (1); Protein translocation > mitochondrion > inner mitochondrion membrane TIM translocation system > component Tim17 (2); Protein translocation > mitochondrion > inner mitochondrion membrane TIM translocation system > component Tim23 (2); Protein translocation > mitochondrion > inner mitochondrion membrane TIM translocation system > component Tim21 (1); Protein translocation > mitochondrion > inner mitochondrion membrane TIM translocation system > phosphatase component Tim50 (1); Protein translocation > mitochondrion > inner mitochondrion membrane TIM translocation system > component B14-7 (1)

Protein translocation > mitochondrion > inner mitochondrion membrane TIM translocation system > component Pam16 (1):
Zosma03g24110

Protein translocation > mitochondrion > inner mitochondrion membrane TIM translocation system > component Pam18 (1):
Zosma02g21480

Protein translocation > mitochondrion > inner mitochondrion membrane TIM translocation system > component Tim44 (1):
Zosma02g23100

Protein translocation > mitochondrion > inner mitochondrion membrane TIM translocation system > component Tim17 (2):
- Zosma04g09970
- Zosma06g19520

Protein translocation > mitochondrion > inner mitochondrion membrane TIM translocation system > component Tim23 (2):
Zosma06g26810, Zosma06g21290

Protein translocation > mitochondrion > inner mitochondrion membrane TIM translocation system > component Tim21 (1):
- Zosma01g36370

Protein translocation > mitochondrion > inner mitochondrion membrane TIM translocation system > phosphatase component Tim50 (1):
- Zosma01g01800

Protein translocation > mitochondrion > inner mitochondrion membrane TIM translocation system > component B14-7 (1):
Zosma01g04010
